MapMan bin: Protein biosynthesis > organelle machinery > mitochondrial ribosome biogenesis > large ribosomal subunit proteome > component bL28m
Species: Spirodela polyrhiza
Database: MapMan bin assignment (MapMan store resource 545)
Identifier: 17.6.1.2.25
Parent bin: Protein biosynthesis > organelle machinery > mitochondrial ribosome biogenesis > large ribosomal subunit proteome

Genes assigned to this bin (1):
- spipo5g0006400
